Cadherin signaling - Xiphophorus hellerii (green swordtail)
KEGG pathway xhe04519
Organism: Xiphophorus hellerii (green swordtail) (Eukaryotes > Animals > Fishes > other Teleostei)
Genes are placed on KEGG's reference pathway by orthology. The organism may not use every step.

Interactions and regulation (reference wiring, genes placed by orthology):
* Key: -> activation, -| inhibition, => induced expression, =| repressed expression, --- binding, -+- dissociation, ..> indirect effect, -/- lost interaction, ... state change.
* the complex of wasf1 + abi2/116723018 [ABI2] + brk1 + nckap1l/nckap1 + cyfip2/cyfip1 -> arpc5b group (arpc5b, arpc4l, arpc4, arpc3, arpc1b, arpc1a, actr3b, actr2b, arpc2, 116722099 [ARPC5], 116735424 [ARPC1A_B], 116716089 [ACTR3], 116723131 [ACTR3], 116732550 [ACTR2])
* arpc5b group -> actb1/actb2/116730197 [ACTB_G1]
* wnt16 group (wnt16, wnt4, wnt4b, wnt1, wnt2, wnt3a, wnt3, wnt5a, wnt5b, wnt6b, wnt7aa, wnt7ab, wnt7bb, wnt8b, wnt10a, wnt10b, wnt11, wnt9a, wnt9b, 116716406 [WNT4], 116710766 [WNT2], 116721978 [WNT2], 116736717 [WNT7], 116714831 [WNT8], 116714832 [WNT8]) -> the complex of lrp5/lrp6 + fzd9b group (fzd9b, fzd10, fzd8a, fzd5, fzd3a, fzd1, fzd4, fzd6, 116722350 [FZD5_8], 116718479 [FZD3], 116712126 [FZD1_7], 116712129 [FZD1_7], 116712130 [FZD1_7], 116723162 [FZD1_7], 116729742 [FZD1_7])
* the complex of lrp5/lrp6 + fzd9b group -> dvl2 group (dvl2, dvl1a, dvl3b, 116721515 [DVL])
* dvl2 group -| the complex of gsk3ba + axin1 group (axin1, axin2, 116720637 [AXIN1], 116719801 [AXIN2]) + apc/apc2
* cdh2 group (cdh2, cdh4, cdh5, cdh7, cdh11, cdh13, cdh15, cdh16, cdh17, cdh18, cdh20, cdh23, cdh22, 116716539 [CDH2], 116722726 [CDH4], 116711868 [CDH10], 116712028 [CDH12], 116712570 [CDH1], 116712572 [CDH1], 116712573 [CDH1], 116712576 [CDH1], 116725087 [CDH1]) -+- ctnnd1/ctnnd2a/ctnnd2b; ctnnb1/116731154 [CTNNB1]
* ctnnd1/ctnnd2a/ctnnd2b -> vav3a group (vav3a, vav1, vav2, 116722297 [VAV])
* ctnnd1/ctnnd2a/ctnnd2b -| rhoab group (rhoab, 116710292 [RHOA], 116721484 [RHOA], 116722123 [RHOA], 116722128 [RHOA])
* vav3a group -> cdc42l group (cdc42l, 116710286 [CDC42], 116731340 [CDC42], 116733855 [CDC42], 116734805 [CDC42]); rac1b group (rac1b, rac2, rac3b, 116727627 [RAC1], 116727628 [RAC1], 116727629 [RAC1], 116727630 [RAC1])
* rhoab group -> rock1/rock2a/116734123 [ROCK2]
* rock1/rock2a/116734123 [ROCK2] -> ikbkb group (ikbkb, ikbkg, 116713354 [IKBKA], 116727210 [IKBKA]) (indirect effect)
* ikbkb group -> nfkbiab/116734358 [NFKBIA] (phosphorylation)
* nfkbiab/116734358 [NFKBIA] -+- the complex of nfkb1 + rela
* ctnnb1/116731154 [CTNNB1] -> ctnnb1/116731154 [CTNNB1] (indirect effect)
* ctnnb1/116731154 [CTNNB1] -+- ctnna1/ctnna2
* ctnnb1/116731154 [CTNNB1] -> the complex of lef1 group (lef1, tcf7, tcf7l2, tcf7l1b, 116732626 [TCF7], 116725078 [TCF7L1]) + crebbpa group (crebbpa, ep300a, ep300b, crebbpb)
* ctnna1/ctnna2 -| ikbkb group
* gsk3ba -| ctnnb1/116731154 [CTNNB1] (phosphorylation)
* pcdh2a39 -| ptk2bb/116715778 [PTK2B]
* ptk2bb/116715778 [PTK2B] -| rac1b group
* ptk2bb/116715778 [PTK2B] -| gsk3ba (phosphorylation)
* rac1b group -> wasf1
* axin1 group -> the complex of gsk3ba + apc/apc2 + csnk1a1
* ppp1r1b/116726582 [PPP1R1B] -| ppp1cc group (ppp1cc, ppp1caa, 116708908 [PPP1C], 116727196 [PPP1C], 116732387 [PPP1C])
* cdh2 group --- ctnnb1/116731154 [CTNNB1]; jupa; ctnnd1/ctnnd2a/ctnnd2b
* cdh2 group -> egfra/erbb2/116712093 [EGFR]; fgfr1a/116724736 [FGFR1]; met; flt4/kdr; igf1ra/116718570 [IGF1R]; pdgfra/pdgfrb/116728444 [PDGFRB]
* ctnnd1/ctnnd2a/ctnnd2b -> arhgap35b/arhgap35a
* arhgap35b/arhgap35a -| rhoab group
* jupa --- ctnna1/ctnna2
* ctnna1/ctnna2 --- limd1a/wtip/ajuba; actb1/actb2/116730197 [ACTB_G1]; fmn1 group (fmn1, afdnb, afdna, lima1a, tjp1a, tjp1b, actn1, actn4, 116709086 [FMN1], 116710743 [LIMA1], 116713212 [VCL], 116727171 [VCL])
* ctnna1/ctnna2 -> the complex of wwc1 + nf2b/nf2a
* limd1a/wtip/ajuba -> yap1/116728288 [YAP1] (indirect effect)
* limd1a/wtip/ajuba -| the complex of lats2/lats1 + mob1a
* the complex of lats2/lats1 + mob1a -| yap1/116728288 [YAP1] (phosphorylation)
* fmn1 group --- actb1/actb2/116730197 [ACTB_G1]
* ctnnb1/116731154 [CTNNB1] --- ctnna1/ctnna2
* wwc1 -> the complex of lats2/lats1 + mob1a
* nf2b/nf2a -> the complex of sav1 + stk3
* the complex of sav1 + stk3 -> lats2/lats1 (phosphorylation)
* pcdh11/pcdh20/pcdh7b -| ppp1cc group; ctnnb1/116731154 [CTNNB1]
* pcdh10b/pcdh19 -> the complex of gsk3ba + apc/apc2 + csnk1a1 (indirect effect)
* pcdh10b -> taok1a group (taok1a, taok3b, taok2b, taok1b, taok3a, 116734971 [TAO])
* pcdh10b --- cdh2/cdh11/116716539 [CDH2]
* mapk14b group (mapk14b, mapk13, mapk14a, mapk12a, mapk12b, mapk11, 116720481 [P38]) -> the complex of cdh2/116716539 [CDH2] + pcdh10b + taok1a group
* egfra/erbb2/116712093 [EGFR] -> rras2 group (rras2, rras, mrasa, hrasb, kras, 116735593 [KRAS]) (indirect effect)
* rras2 group -> raf1a
* raf1a -> map2k1/map2k2a (phosphorylation)
* map2k1/map2k2a -> mapk1/116735682 [ERK] (phosphorylation)
* pcdh10b --- cdh2/116716539 [CDH2]; the complex of wasf1 + abi2/116723018 [ABI2] + brk1 + nckap1l/nckap1 + cyfip2/cyfip1
* the complex of wasf1 + abi2/116723018 [ABI2] + brk1 + nckap1l/nckap1 + cyfip2/cyfip1 -> arpc5b group
* actb1/actb2/116730197 [ACTB_G1] -> cdh2/116716539 [CDH2]; gabrd group (gabrd, gabrg1, gabrg3, gabrg2, gabrb4, 116733634 [GABRR], 116715513 [GABRA], 116716207 [GABRG]) (indirect effect)
* pcdh10b/pcdh19 --- gabrd group; the complex of wasf1 + abi2/116723018 [ABI2] + brk1 + nckap1l/nckap1 + cyfip2/cyfip1
* erbin -| shoc2
* shoc2 -> rras2 group
* 116710566 [PKP1] -| yap1/116728288 [YAP1]
* 116737119 [PKP2] -> yap1/116728288 [YAP1] (indirect effect)
* wnt16 group -> the complex of lrp5/lrp6 + fzd9b group
* the complex of lrp5/lrp6 + fzd9b group -> ctnnb1/116731154 [CTNNB1] (indirect effect)
* ctnnb1/116731154 [CTNNB1] -> the complex of lef1 group + crebbpa group
* the complex of 116726036 [DSG2] + dsc2l --- the complex of pkp3b group (pkp3b, pkp3a, 116710566 [PKP1], 116737119 [PKP2]) + dspa + jupa
* the complex of 116726036 [DSG2] + dsc2l -> gja1b; scn3b/scn2b/116713403 [SCN4B] (indirect effect)
* the complex of pkp3b group + dspa + jupa --- vimr1 group (vimr1, vimr2, 116719404 [KRT1], 116719861 [KRT1], 116735623 [KRT1], 116722194 [VIM])
* jupa -| ctnnb1/116731154 [CTNNB1]
* fat4 --- amotl2a/116721951 [AMOTL]; the complex of mpdz/116720168 [MPDZ] + pals1a/pals1b; rereb/rerea
* celsr3/celsr2/celsr1a --- the complex of celsr3/celsr2/celsr1a + vangl1 group (vangl1, vangl2, 116723579 [VANGL], 116732336 [VANGL])
* fat3a group (fat3a, fat2, fat1a, fat3b) --- rereb/rerea; abi2 group (abi2, nckap1l, nckap1, cyfip2, cyfip1, brk1, wasf1, 116723018 [ABI2]); enah/vaspb/116728194 [VASP]
* vangl1 group -> prickle3 group (prickle3, prickle2b, prickle2a, prickle1a, prickle1b)
* wnt5a/wnt5b/wnt11 -> the complex of celsr3/celsr2/celsr1a + fzd9b group
* the complex of celsr3/celsr2/celsr1a + fzd9b group -> the complex of dvl2 group + ankrd6a/ankrd6b
* the complex of dvl2 group + ankrd6a/ankrd6b -> daam2/daam1a/daam1b
* the complex of dvl2 group + ankrd6a/ankrd6b -> rac1b group (indirect effect)
* daam2/daam1a/daam1b -+- rhoab group
* rhoab group -> mapk8a group (mapk8a, mapk10, mapk8b, 116714406 [JNK], 116714445 [JNK]) (indirect effect)
* rac1b group -> mapk8a group (indirect effect)

Genes:
* 116710766: wingless-type MMTV integration site family, member 2 [K00182]
* 116721978: wingless-type MMTV integration site family, member 2 [K00182]
* wnt2 (116729512): protein Wnt-2 [K00182]
* wnt3a (116722327): protein Wnt-3a [K00312]
* wnt3 (116727130): wingless-type MMTV integration site family, member 3 [K00312]
* wnt4 (116711201): wingless-type MMTV integration site family, member 4 [K00408]
* 116716406: wingless-type MMTV integration site family, member 4 [K00408]
* wnt4b (116717717): wingless-type MMTV integration site family, member 4 [K00408]
* wnt5a (116727854): wingless-type MMTV integration site family, member 5 [K00444]
* wnt5b (116736661): wingless-type MMTV integration site family, member 5 [K00444]
* wnt6b (116723283): protein Wnt-6 [K00445]
* wnt7aa (116709889): wingless-type MMTV integration site family, member 7 [K00572]
* wnt7ab (116718928): wingless-type MMTV integration site family, member 7 [K00572]
* 116736717: wingless-type MMTV integration site family, member 7 [K00572]
* wnt7bb (116737401): wingless-type MMTV integration site family, member 7 [K00572]
* wnt8b (116712714): protein Wnt-8b [K00714]
* 116714831: wingless-type MMTV integration site family, member 8 [K00714]
* 116714832: wingless-type MMTV integration site family, member 8 [K00714]
* wnt9a (116722267): protein Wnt-9a isoform X1 [K01064]
* wnt9b (116735891): wingless-type MMTV integration site family, member 9 [K01064]
* wnt10a (116723332): protein Wnt-10a [K01357]
* wnt10b (116727304): protein Wnt-10b [K01357]
* wnt11 (116728810): protein Wnt-11 [K01384]
* wnt16 (116736351): protein Wnt-16 isoform X1 [K01558]
* apc (116724072): adenomatous polyposis coli protein [K02085]
* apc2 (116725437): adenomatous polyposis coli protein 2 [K02085]
* ctnnb1 (116715661): catenin beta-1 isoform X1 [K02105]
* 116731154: catenin beta 1 [K02105]
* 116720637: axin 1 [K02157]
* axin1 (116735811): axin-1 [K02157]
* 116718479: frizzled 3 [K02329]
* fzd3a (116734736): frizzled-3 isoform X1 [K02329]
* 116721515: segment polarity protein dishevelled [K02353]
* dvl2 (116733279): segment polarity protein dishevelled homolog DVL-2 [K02353]
* dvl1a (116735274): segment polarity protein dishevelled homolog DVL-1 isoform X1 [K02353]
* dvl3b (116737676): segment polarity protein dishevelled [K02353]
* fzd4 (116708000): frizzled-4 [K02354]
* fzd8a (116712235): frizzled-8 [K02375]
* 116722350: frizzled 5/8 [K02375]
* fzd5 (116723186): frizzled 5/8 [K02375]
* fzd6 (116716841): frizzled-6 [K02376]
* 116712126: frizzled 1/7 [K02432]
* 116712129: frizzled 1/7 [K02432]
* 116712130: frizzled 1/7 [K02432]
* fzd1 (116717462): frizzled 1/7 [K02432]
* 116723162: frizzled 1/7 [K02432]
* 116729742: frizzled 1/7 [K02432]
* nfkb1 (116714586): LOW QUALITY PROTEIN: nuclear factor NF-kappa-B p105 subunit [K02580]
* tcf7 (116728111): transcription factor 7 isoform X1 [K02620]
* 116732626: transcription factor 7 [K02620]
* hrasb (116734025): GTPase HRas [K02833]
* fzd9b (116708200): frizzled-9 [K02842]
* fzd10 (116729897): frizzled-10 [K02842]
* lrp5 (116708832): LOW QUALITY PROTEIN: low-density lipoprotein receptor-related protein 5 [K03068]
* lrp6 (116736615): low-density lipoprotein receptor-related protein 6 [K03068]
* gsk3ba (116722565): glycogen synthase kinase-3 beta isoform X1 [K03083; EC 2.7.11.26]
* wnt1 (116727312): proto-oncogene Wnt-1 [K03209]
* 116712093: epidermal growth factor receptor [K04361; EC 2.7.10.1]
* egfra (116721778): epidermal growth factor receptor [K04361; EC 2.7.10.1]
* 116724736: fibroblast growth factor receptor 1-A-like [K04362; EC 2.7.10.1]
* fgfr1a (116729276): fibroblast growth factor receptor 1 isoform X1 [K04362; EC 2.7.10.1]
* pdgfra (116726146): platelet-derived growth factor receptor alpha [K04363; EC 2.7.10.1]
* raf1a (116719889): RAF proto-oncogene serine/threonine-protein kinase isoform X1 [K04366; EC 2.7.11.1]
* map2k1 (116732473): LOW QUALITY PROTEIN: dual specificity mitogen-activated protein kinase kinase 1 [K04368; EC 2.7.12.2]
* map2k2a (116726343): dual specificity mitogen-activated protein kinase kinase 2 [K04369; EC 2.7.12.2]
* mapk1 (116729383): mitogen-activated protein kinase 1 [K04371; EC 2.7.11.24]
* 116735682: mitogen-activated protein kinase 1-like [K04371; EC 2.7.11.24]
* 116719801: axin-2-like [K04385]
* axin2 (116735206): axin-2-like [K04385]
* 116727627: ras-related C3 botulinum toxin substrate 1-like [K04392]
* 116727628: ras-related C3 botulinum toxin substrate 1-like [K04392]
* 116727629: ras-related C3 botulinum toxin substrate 1-like [K04392]
* 116727630: ras-related C3 botulinum toxin substrate 1-like [K04392]
* rac1b (116735310): ras-related C3 botulinum toxin substrate 1 [K04392]
* 116710286: cell division control protein 42 homolog [K04393]
* cdc42l (116717718): cell division control protein 42 homolog [K04393]
* 116731340: cell division control protein 42 homolog [K04393]
* 116733855: cell division control protein 42 homolog [K04393]
* 116734805: cell division control protein 42 homolog isoform X1 [K04393]
* stk3 (116731415): serine/threonine-protein kinase 3 [K04412]
* taok1a (116707764): thousand and one amino acid protein kinase [K04429; EC 2.7.11.1]
* taok3b (116724880): thousand and one amino acid protein kinase [K04429; EC 2.7.11.1]
* taok2b (116726869): thousand and one amino acid protein kinase [K04429; EC 2.7.11.1]
* taok1b (116728107): thousand and one amino acid protein kinase [K04429; EC 2.7.11.1]
* taok3a (116729606): serine/threonine-protein kinase TAO3 isoform X1 [K04429; EC 2.7.11.1]
* 116734971: thousand and one amino acid protein kinase [K04429; EC 2.7.11.1]
* mapk8a (116712736): mitogen-activated protein kinase 8/9/10 (c-Jun N-terminal kinase) [K04440; EC 2.7.11.24]
* 116714406: mitogen-activated protein kinase 8/9/10 (c-Jun N-terminal kinase) [K04440; EC 2.7.11.24]
* 116714445: mitogen-activated protein kinase 8/9/10 (c-Jun N-terminal kinase) [K04440; EC 2.7.11.24]
* mapk10 (116723818): mitogen-activated protein kinase 10 isoform X1 [K04440; EC 2.7.11.24]
* mapk8b (116726919): mitogen-activated protein kinase 8 isoform X1 [K04440; EC 2.7.11.24]
* mapk14b (116710497): p38 MAP kinase [K04441; EC 2.7.11.24]
* 116720481: p38 MAP kinase [K04441; EC 2.7.11.24]
* mapk13 (116724360): p38 MAP kinase [K04441; EC 2.7.11.24]
* mapk14a (116726572): p38 MAP kinase [K04441; EC 2.7.11.24]
* mapk12a (116734543): p38 MAP kinase [K04441; EC 2.7.11.24]
* mapk12b (116736395): p38 MAP kinase [K04441; EC 2.7.11.24]
* mapk11 (116736857): p38 MAP kinase [K04441; EC 2.7.11.24]
* 116713354: inhibitor of nuclear factor kappa-B kinase subunit alpha [K04467; EC 2.7.11.10]
* 116727210: inhibitor of nuclear factor kappa-B kinase subunit alpha [K04467; EC 2.7.11.10]
* 116725078: transcription factor 7-like 1 [K04490]
* tcf7l1b (116729763): transcription factor 7-like 1 [K04490]
* tcf7l2 (116726851): transcription factor 7-like 2 isoform X1 [K04491]
* lef1 (116719693): lymphoid enhancer-binding factor 1 isoform X1 [K04492]
* crebbpa (116719757): CREB-binding protein-like isoform X1 [K04498; EC 2.3.1.48]
* ep300a (116726681): histone acetyltransferase p300-like isoform X1 [K04498; EC 2.3.1.48]
* ep300b (116735282): histone acetyltransferase p300-like isoform X1 [K04498; EC 2.3.1.48]
* crebbpb (116735711): CREB-binding protein-like isoform X1 [K04498; EC 2.3.1.48]
* psen1 (116708438): presenilin 1 [K04505; EC 3.4.23.-]
* vangl1 (116715907): vang-like protein 1 isoform X1 [K04510]
* vangl2 (116721973): vang-like protein 2 [K04510]
* 116723579: vang-like [K04510]
* 116732336: vang-like [K04510]
* prickle3 (116709100): prickle planar cell polarity protein 3 isoform X1 [K04511]
* prickle2b (116710535): prickle-like protein 2 isoform X1 [K04511]
* prickle2a (116728734): prickle [K04511]
* prickle1a (116736240): prickle [K04511]
* prickle1b (116736589): prickle [K04511]
* daam2 (116708772): dishevelled associated activator of morphogenesis [K04512]
* daam1a (116709154): disheveled-associated activator of morphogenesis 1 [K04512]
* daam1b (116734075): dishevelled associated activator of morphogenesis [K04512]
* 116710292: transforming protein RhoA [K04513]
* 116721484: rho-related GTP-binding protein RhoA-C [K04513]
* rhoab (116721661): rho-related GTP-binding protein RhoA-B-like [K04513]
* 116722123: rho-related GTP-binding protein RhoA-D [K04513]
* 116722128: transforming protein RhoA-like [K04513]
* rock1 (116721543): rho-associated protein kinase 1 isoform X1 [K04514; EC 2.7.11.39]
* psen2 (116720116): presenilin 2 [K04522; EC 3.4.23.-]
* celsr1a (116736882): cadherin EGF LAG seven-pass G-type receptor 1 [K04600]
* celsr2 (116710650): cadherin EGF LAG seven-pass G-type receptor 2 [K04601]
* celsr3 (116721681): cadherin EGF LAG seven-pass G-type receptor 3 [K04602]
* nfkbiab (116708961): NF-kappa-B inhibitor alpha [K04734]
* 116734358: NF-kappa-B inhibitor alpha-like [K04734]
* rela (116732698): transcription factor p65 [K04735]
* scn2b (116707737): voltage-gated sodium channel type II beta [K04846]
* scn3b (116707833): voltage-gated sodium channel type III beta [K04847]
* 116713403: hyaluronan and proteoglycan link protein 4-like [K04848]
* erbb2 (116726742): receptor tyrosine-protein kinase erbB-2 isoform X1 [K05083; EC 2.7.10.1]
* 116718570: insulin-like growth factor 1 receptor [K05087; EC 2.7.10.1]
* igf1ra (116732888): LOW QUALITY PROTEIN: insulin-like growth factor 1 receptor [K05087; EC 2.7.10.1]
* pdgfrb (116713960): LOW QUALITY PROTEIN: platelet-derived growth factor receptor beta [K05089; EC 2.7.10.1]
* 116728444: platelet-derived growth factor receptor beta-like [K05089; EC 2.7.10.1]
* flt4 (116714078): vascular endothelial growth factor receptor 3 [K05097; EC 2.7.10.1]
* kdr (116726174): vascular endothelial growth factor receptor 2 isoform X1 [K05098; EC 2.7.10.1]
* met (116709506): hepatocyte growth factor receptor isoform X1 [K05099; EC 2.7.10.1]
* ryk (116725899): tyrosine-protein kinase RYK isoform X1 [K05128; EC 2.7.10.1]
* 116715513: gamma-aminobutyric acid receptor subunit alpha-5-like isoform X1 [K05175]
* gabrd (116724818): gamma-aminobutyric acid receptor subunit delta [K05184]
* gabrg1 (116709451): gamma-aminobutyric acid receptor subunit gamma [K05186]
* 116716207: gamma-aminobutyric acid receptor subunit gamma [K05186]
* gabrg3 (116726514): gamma-aminobutyric acid receptor subunit gamma [K05186]
* gabrg2 (116728348): gamma-aminobutyric acid receptor subunit gamma [K05186]
* 116733634: gamma-aminobutyric acid receptor subunit rho-1-like [K05190]
* gabrb4 (116728529): gamma-aminobutyric acid receptor subunit theta [K05192]
* rereb (116710179): arginine-glutamic acid dipeptide repeats protein [K05628]
* rerea (116726119): arginine-glutamic acid dipeptide repeats protein [K05628]
* 116712570: EP-cadherin-like [K05689]
* 116712572: B-cadherin-like isoform X1 [K05689]
* 116712573: cadherin-1-like [K05689]
* 116712576: B-cadherin-like [K05689]
* 116725087: cadherin-1-like [K05689]
* ctnnd1 (116714218): LOW QUALITY PROTEIN: catenin delta-1 [K05690]
* ctnnd1 (116719972): catenin (cadherin-associated protein), delta 1 [K05690]
* ctnna1 (116714031): catenin alpha-1 [K05691]
* ctnna2 (116719600): catenin alpha-2 isoform X1 [K05691]
* actb1 (116719700): actin, cytoplasmic 2 [K05692]
* 116730197: actin, cytoplasmic 3-like [K05692]
* actb2 (116735266): actin, cytoplasmic 1 [K05692]
* actn1 (116709485): alpha-actinin-1 isoform X1 [K05699]
* actn4 (116737644): alpha-actinin-4-like isoform X1 [K05699]
* 116713212: vinculin [K05700]
* 116727171: vinculin [K05700]
* tjp1a (116718091): tight junction protein 1 [K05701]
* tjp1b (116731862): tight junction protein 1 [K05701]
* afdnb (116709245): afadin [K05702]
* afdna (116734354): afadin isoform X1 [K05702]
* vav3a (116711677): guanine nucleotide exchange factor VAV [K05730]
* vav1 (116720728): guanine nucleotide exchange factor VAV [K05730]
* 116722297: guanine nucleotide exchange factor VAV [K05730]
* vav2 (116724320): guanine nucleotide exchange factor VAV [K05730]
* arhgap35b (116728375): rho GTPase-activating protein 35-like [K05732]
* arhgap35a (116737340): rho GTPase-activating protein 35 [K05732]
* enah (116734019): enabled [K05746]
* cyfip2 (116714357): cytoplasmic FMR1-interacting protein 2 isoform X1 [K05749]
* cyfip1 (116725395): cytoplasmic FMR1-interacting protein 1 [K05749]
* nckap1l (116711015): NCK-associated protein 1 [K05750]
* nckap1 (116712648): NCK-associated protein 1 [K05750]
* abi2 (116716118): abl interactor 2 [K05751]
* 116723018: abl interactor 2 [K05751]
* brk1 (116709704): chromosome 3 open reading frame 10 [K05752]
* wasf1 (116734080): wiskott-Aldrich syndrome protein family member 1 isoform X1 [K05753]
* 116722099: actin-related protein 2/3 complex subunit 5-like [K05754]
* arpc5b (116725678): actin-related protein 2/3 complex subunit 5 [K05754]
* arpc4l (116710023): actin-related protein 2/3 complex subunit 4 [K05755]
* arpc4 (116711144): actin-related protein 2/3 complex subunit 4-like [K05755]
* arpc3 (116725090): actin-related protein 2/3 complex subunit 3 [K05756]
* arpc1b (116719658): actin-related protein 2/3 complex subunit 1B-B-like [K05757]
* arpc1a (116719659): actin-related protein 2/3 complex subunit 1A [K05757]
* 116735424: actin-related protein 2/3 complex subunit 1A-A-like isoform X1 [K05757]
* arpc2 (116716062): actin-related protein 2/3 complex subunit 2 [K05758]
* 116715778: protein-tyrosine kinase 2-beta-like isoform X1 [K05871; EC 2.7.10.2]
* ptk2bb (116734185): protein-tyrosine kinase 2-beta-like isoform X1 [K05871; EC 2.7.10.2]
* pals1a (116708696): MAGUK p55 subfamily member 5 [K06091]
* pals1b (116733788): MAGUK p55 subfamily member 5 [K06091]
* 116720168: multiple PDZ domain protein [K06095]
* mpdz (116732846): multiple PDZ domain protein isoform X1 [K06095]
* 116721951: angiomotin like [K06104]
* amotl2a (116726145): angiomotin-like protein 2 [K06104]
* psenen (116717425): presenilin enhancer 2 [K06170]
* ncstn (116721972): nicastrin [K06171]
* aph1b (116718981): gamma-secretase subunit APH-1 [K06172]
* 116708908: serine\/threonine-protein phosphatase PP1-beta catalytic subunit-like [K06269; EC 3.1.3.16]
* 116727196: serine\/threonine-protein phosphatase alpha-2 isoform-like [K06269; EC 3.1.3.16]
* ppp1cc (116729364): serine\/threonine-protein phosphatase PP1-gamma catalytic subunit [K06269; EC 3.1.3.16]
* 116732387: serine\/threonine-protein phosphatase PP1-beta catalytic subunit [K06269; EC 3.1.3.16]
* ppp1caa (116735161): serine\/threonine-protein phosphatase alpha-2 isoform-like [K06269; EC 3.1.3.16]
* 116728194: vasodilator-stimulated phosphoprotein [K06274]
* vaspb (116737365): vasodilator-stimulated phosphoprotein isoform X1 [K06274]
* cdh5 (116713215): cadherin-5-like [K06533]
* mob1a (116730054): MOB kinase activator 1A [K06685]
* adam10a (116718526): disintegrin and metalloproteinase domain-containing protein 10 isoform X1 [K06704; EC 3.4.24.81]
* 116725567: disintegrin and metalloproteinase domain-containing protein 10-like isoform X1 [K06704; EC 3.4.24.81]
* 116735620: LOW QUALITY PROTEIN: disintegrin and metalloproteinase domain-containing protein 10-like [K06704; EC 3.4.24.81]
* 116716539: cadherin-4-like [K06736]
* cdh2 (116721666): cadherin-2 [K06736]
* cdh4 (116710730): cadherin 4, type 1, R-cadherin [K06797]
* 116722726: cadherin 4, type 1, R-cadherin [K06797]
* cdh7 (116712022): cadherin 7, type 2 [K06799]
* 116711868: cadherin 10, type 2, T2-cadherin [K06802]
* cdh11 (116713208): cadherin 11, type 2, OB-cadherin [K06803]
* 116712028: cadherin 12, type 2, N-cadherin 2 [K06804]
* cdh18 (116712013): cadherin 18, type 2 [K06805]
* cdh20 (116711450): cadherin 20, type 2 [K06807]
* cdh13 (116732468): cadherin-13 isoform X1 [K06808]
* cdh15 (116718861): cadherin-15 [K06809]
* cdh16 (116718211): cadherin 16, KSP-cadherin [K06810]
* cdh17 (116717670): cadherin 17, LI cadherin [K06811]
* cdh22 (116711011): cadherin 22 [K06812]
* cdh23 (116712508): cadherin 23 [K06813]
* ikbkb (116729844): inhibitor of nuclear factor kappa-B kinase subunit beta [K07209; EC 2.7.11.10]
* ikbkg (116724200): NF-kappa-B essential modulator isoform X1 [K07210]
* gja1b (116733637): gap junction alpha-1 protein [K07372]
* 116726036: desmoglein-2-like [K07597]
* dsc2l (116721481): desmocollin 2 [K07601]
* 116719404: keratin, type I cytoskeletal 20-like isoform X1 [K07604]
* 116719861: keratin, type I cytoskeletal 19-like [K07604]
* 116735623: keratin, type I cytoskeletal 13-like isoform X1 [K07604]
* vimr1 (116710595): desmin-like [K07606]
* vimr2 (116714282): low molecular weight neuronal intermediate filament-like [K07606]
* 116722194: LOW QUALITY PROTEIN: vimentin-like [K07606]
* kras (116733761): GTPase KRas isoform X1 [K07827]
* 116735593: GTPase HRas-like [K07827]
* rras2 (116718813): ras-related protein R-Ras2 [K07830]
* rras (116736238): Ras-related protein R-Ras2 [K07830]
* mrasa (116723299): ras-related protein M-Ras [K07831]
* rac2 (116720213): Ras-related C3 botulinum toxin substrate 2 [K07860]
* rac3b (116727748): Ras-related C3 botulinum toxin substrate 3 [K07861]
* lats2 (116722695): serine/threonine-protein kinase LATS1/2 [K08791; EC 2.7.11.1]
* lats1 (116734237): serine/threonine-protein kinase LATS1/2 [K08791; EC 2.7.11.1]
* csnk1a1 (116714081): casein kinase I isoform X1 [K08957; EC 2.7.11.1]
* jupa (116720848): junction plakoglobin [K10056]
* myo1eb (116717897): unconventional myosin-Ie-like isoform X1 [K10356]
* myo1ea (116718569): unconventional myosin-Ie isoform X1 [K10356]
* myo1b (116722727): unconventional myosin-Ib isoform X1 [K10356]
* myo1hb (116723767): unconventional myosin-Ih-like [K10356]
* myo1f (116726435): unconventional myosin-If-like [K10356]
* myo1d (116727276): unconventional myosin-Id [K10356]
* 116728376: unconventional myosin-Ic-like isoform X1 [K10356]
* myo1ha (116730117): unconventional myosin-Ih isoform X1 [K10356]
* myo1g (116731086): unconventional myosin-Ig-like [K10356]
* myo1c (116737617): unconventional myosin-Ic isoform X1 [K10356]
* myo7aa (116707929): unconventional myosin-VIIa [K10359]
* myo7ab (116728403): unconventional myosin-VIIa-like isoform X1 [K10359]
* 116709086: formin 1 [K10367]
* fmn1 (116734305): formin 1 [K10367]
* dspa (116722253): desmoplakin [K10381]
* 116710566: plakophilin-1-like [K10387]
* 116737119: plakophilin 2 [K12642]
* erbin (116723801): erbb2-interacting protein [K12796]
* 116726582: protein phosphatase 1 regulatory subunit 1B [K15494]
* ppp1r1b (116735450): protein phosphatase 1 regulatory subunit 1B [K15494]
* pcdh2a39 (116728162): protocadherin alpha-C2-like [K16493]
* pcdh11 (116714355): protocadherin-11 X-linked-like isoform X1 [K16498]
* pcdh20 (116719127): protocadherin-20 [K16498]
* pcdh7b (116732467): protocadherin-7 isoform X1 [K16498]
* pcdh10b (116714300): protocadherin-10-like isoform X1 [K16499]
* fat3a (116707755): protocadherin Fat 1/3 [K16506]
* fat2 (116714766): protocadherin Fat 1/3 [K16506]
* fat1a (116720046): protocadherin Fat 1/3 [K16506]
* fat3b (116728345): protocadherin Fat 1/3 [K16506]
* fat4 (116714190): protocadherin Fat 4 [K16669]
* limd1a (116717713): LIM domain-containing protein 1 [K16682]
* wtip (116718488): Wilms tumor protein 1-interacting protein [K16682]
* ajuba (116732129): LIM domain-containing protein ajuba [K16682]
* nf2b (116728537): merlin [K16684]
* nf2a (116729721): merlin [K16684]
* wwc1 (116728298): protein KIBRA [K16685]
* sav1 (116709295): scaffold protein salvador [K16686]
* yap1 (116707745): transcriptional coactivator YAP1 [K16687]
* 116728288: transcriptional coactivator YAP1 [K16687]
* actr2b (116713843): actin-related protein 2 [K17260]
* 116732550: actin-related protein 2-like [K17260]
* rock2a (116708718): rho-associated protein kinase 2 [K17388; EC 2.7.11.39]
* 116734123: rho-associated protein kinase 2-like isoform X1 [K17388; EC 2.7.11.39]
* actr3b (116711593): actin-related protein 3B-like isoform X1 [K18584]
* 116716089: actin-related protein 3 [K18584]
* 116723131: actin-related protein 3-B [K18584]
* shoc2 (116720045): leucine-rich repeat protein SHOC2 [K19613]
* ankrd6a (116709409): ankyrin repeat domain-containing protein 6-like isoform X1 [K21435]
* ankrd6b (116733626): ankyrin repeat domain-containing protein 6 isoform X1 [K21435]
* tmc4 (116717401): transmembrane channel-like protein [K21988]
* tmc3 (116718646): transmembrane channel-like protein [K21988]
* tmc5 (116719431): transmembrane channel-like protein [K21988]
* tmc6b (116719817): transmembrane channel-like protein [K21988]
* tmc8 (116719818): transmembrane channel-like protein [K21988]
* tmc2a (116724488): transmembrane channel-like protein [K21988]
* tmc2b (116729198): transmembrane channel-like protein [K21988]
* 116734885: transmembrane channel-like protein [K21988]
* 116710743: LIM domain and actin-binding protein 1 [K23026]
* lima1a (116717887): LIM domain and actin-binding protein 1 [K23026]
* ctnnd2a (116711964): catenin delta-2 [K23491]
* ctnnd2b (116722104): catenin delta-2 isoform X1 [K23491]
* cib2 (116732557): calcium and integrin-binding family member 2-like [K23837]
* tmie (116722112): transmembrane inner ear expressed protein [K23907]
* pcdh19 (116714116): protocadherin-19, delta 2 [K28837]
* pkp3b (116718473): plakophilin 3 [K28841]
* pkp3a (116732055): plakophilin 3 [K28841]
